Asparagine biosynthesis III

Organism: Vicia faba var. faba
Source: Plant Reactome R-VFA-1119354; GO: L-asparagine biosynthetic process (GO:0070981)

Inferred computationally, by protein orthology, from the curated rice pathway; names of forms and residue numbers follow that pathway's proteins.

Part of: Amino acid biosynthesis

Steps (the source gives no order):

Step 1. Formation of L-Asn catalyzed by asparagine synthase
Inputs: L-Gln + L-Asp + ATP + H2O
Outputs: PPi + L-Glu + L-Asn + AMP
Location: cytosol
Catalyst: Vfaba.Hedin2.R1.2g117360, asparagine synthase (glutamine-hydrolyzing) activity (EC 6.3.5.4)
Where:
  L-Gln = L-glutamine zwitterion
  L-Asp = L-aspartate(1-)
  L-Glu = L-glutamate(1-)
  L-Asn = L-asparagine zwitterion
Follows, from another pathway: Aspartate aminotransferase (in Aspartate biosynthesis I)

Step 2. Aspartate--ammonia ligase
Inputs: L-Asp + NH3 + ATP
Outputs: PPi + L-Asn + AMP
Location: cytosol
Catalyst: Vfaba.Hedin2.R1.2g117360, aspartate-ammonia ligase activity (EC 6.3.1.1)

Members (1): Vfaba.Hedin2.R1.2g117360